Spermine degradation in Ananas comosus

Class: Amine and polyamine degradation. Proteins placed by automatic annotation (unreviewed entries).

Other members. Genes: LOC109703469 (A0A199UU55), LOC109720295 (A0A6P5G3J7), LOC109720971 (A0A6P5G6J0)
